Organism: Gossypium hirsutum
Source: MapMan bin assignment (PLAZA 5.0)

Genes assigned to this bin (6):
Gohir.A09G227600, Gohir.D01G023421, Gohir.A01G025900, Gohir.A02G042700, Gohir.D02G048300, Gohir.D09G228600

MapMan bin: RNA processing > pre-mRNA splicing > spliceosome-associated non-snRNP MOS4-associated complex (MAC) > core components > component MAC3
Identifier: 16.2.5.1.4
Parent bin: RNA processing > pre-mRNA splicing > spliceosome-associated non-snRNP MOS4-associated complex (MAC) > core components
